Entner-Doudoroff pathway in Neisseria musculi

Class: Carbohydrate metabolism. Proteins placed by automatic annotation (unreviewed entries).

Member: phosphogluconate dehydratase (EC 4.2.1.12). Genes: edd (H7A79_0569, A0A7H1MA42)
  6-phospho-D-gluconate = 2-dehydro-3-deoxy-6-phospho-D-gluconate + H2O [RHEA:17277]
